Bis(5'-nucleosyl)-tetraphosphatase [asymmetrical] (NUDT2, UniProt Q29RJ1)

Organism: Bos taurus
EC: 3.6.1.17

Reactions catalysed
Diguanosine tetraphosphate + Water => Guanosine triphosphate + Guanosine monophosphate

Function
Asymmetrically hydrolyzes Ap4A to yield AMP and ATP. Plays a major role in maintaining homeostasis.